# Wasl
Organism: Mus musculus (translated from human by orthology)
Identifier: Q91YD9
Protein name: Actin nucleation-promoting factor WASL

Regulation collected from pathway and interaction resources:
Cdc42 (Cell division control protein 42 homolog) activates Wasl [ACSN, BioGRID, HINT, HPRD, IntAct, KEGG, KEGG-MEDICUS, Lit-BM-17, SIGNOR, SPIKE, Wang; PMID 10461188, 10467124, 10511705, 10559936, 10613909, 10934474, 10940259, 11248548, 11340065, 11413130, 11950587, 15003621, 15020669, 15713627, 16293614, 18719708, 8625410, 9422512, 10781580, 11331876, 15834156, 10724160, 11943145, 20936779, 10219243, 17145710]
Wipf1 (WAS/WASL-interacting protein family member 1) activates Wasl [BioGRID, HINT, HPRD, IntAct, Lit-BM-17, SIGNOR, SPIKE; PMID 12372256, 11331876, 16582881, 33961781, 35271311, 10087612, 12437929, 16055720, 23414517, 25416956, 10878810]
Abl1 (Tyrosine-protein kinase ABL1) activates Wasl [HPRD, HPRD-phos, PhosphoPoint, PhosphoSite, REACH, SIGNOR, SPIKE, iPTMnet, phosphoELM; PMID 16199863, 17389395, 18452278, 18707149, 19415658, 19664994, 19901323, 20068231, 20146487, 20841568]
Grb2 (Growth factor receptor-bound protein 2) activates Wasl [HINT, HPRD, IntAct, Lit-BM-17, SPIKE, Wang; PMID 10781580, 21706016, 33961781, 10087612, 17474147, 20936779, 25416956, 27107012, 16713569]
Ptk2 (Focal adhesion kinase 1) activates Wasl [NCI-PID, REACH, RLIMS-P, Reactome, SIGNOR, Sparser, dbPTM, iPTMnet, phosphoELM; PMID 14676198, 19144319, 21857884, 31916311, 24290759, 16257963, 17389395, 18083107, 19534553]
Nck1 (SH2/SH3 adapter protein Nck1) activates Wasl [Cui2007, DOMINO, HINT, HPRD, IntAct, Lit-BM-17, SIGNOR, SPIKE, SignaLink3, Wang; PMID 17474147, 11340081, 16595635, 26496610, 26871637, 33961781, 23331499]
Abl2 activates Wasl [SPIKE, Sparser, iPTMnet; PMID 34022881, 16199863, 20841568]
Cttn (Src substrate cortactin) activates Wasl [HPRD, Lit-BM-17, SPIKE, Wang; PMID 11830518, 21079800, 18344974]
Pak4 (Serine/threonine-protein kinase PAK 4) acts on Wasl [IntAct, PhosphoSite, REACH; PMID 29100370, 21898535]
Ptpn2 (Tyrosine-protein phosphatase non-receptor type 2) inhibits Wasl [DEPOD, SIGNOR, SPIKE; PMID 16293614, 17145710]
Fnbp1l activates Wasl [HPRD, Wang; PMID 15260990]
Iqgap1 (Ras GTPase-activating-like protein IQGAP1) activates Wasl [REACH, Wang; PMID 28377051]
Neb activates Wasl [SIGNOR; PMID 21798082]
Snx9 (Sorting nexin-9) activates Wasl [IntAct, Wang; PMID 18388313]
Src (Proto-oncogene tyrosine-protein kinase Src) activates Wasl [SIGNOR; PMID 15791211]
Signalling regulators without a cited paper, each acts on Wasl: Dyrk1a [iPTMnet]
Signalling regulators without a cited paper, each activates Wasl: Pikfyve, Pip4k2b, Pip5k1a, Pip5k1b, Pip5k1c, Rac2, Sh3gl2 [Wang]
Ar (Androgen receptor) regulates transcription of Wasl [HTRIdb; PMID 20610535]
Foxp3 (Forkhead box protein P3) regulates transcription of Wasl [HTRIdb; PMID 20554955]
Phosphorylation at Tyr172 by Abl1 [SIGNOR; PMID 16199863]
Dephosphorylation at Tyr253 by Ptpn2 [SIGNOR; PMID 16293614]
Phosphorylation at Tyr253 by Abl1 [HPRD, KEA, PhosphoSite, REACH, SIGNOR, phosphoELM; PMID 16199863, 17389395, 18452278, 18707149, 19415658, 19664994, 19901323, 20068231, 20146487]; Ptk2 [NCI-PID, PhosphoSite, REACH, RLIMS-P, Reactome, Sparser, dbPTM; PMID 14676198, 21857884, 31916311, 16257963, 17389395, 18083107, 19534553]; Ptpn2 [SIGNOR; PMID 16293614]
Phosphorylation at Ser480 by Pak4 [PhosphoSite, REACH; PMID 29100370]; Csnk2a1 [PhosphoSite]
Phosphorylation at Ser481 by Pak4 [PhosphoSite, REACH; PMID 29100370]; Csnk2a1 [PhosphoSite]
Binding partners, no direction known: Arhgap12 [HINT, HuRI; PMID 33961781]; Baiap2 [HINT, Lit-BM-17; PMID 26496610, 21988832]; Cib1 [IntAct, Lit-BM-17, SPIKE; PMID 16582881]; Dvl1 [Cui2007, Wang]; Dvl2 [Cui2007, Wang]; Egfr [HINT, Lit-BM-17; PMID 24658140, 25402006]; Gm28043 [HuRI, IntAct; PMID 21516116, 25416956, 31515488, 32296183]; Gtf2f1 [Cui2007, Wang]; Itsn1 [DOMINO, HINT, HPRD, IntAct, SPIKE, Wang; PMID 11584276, 18539136]; Map3k4 [Cui2007, Wang]; Nck2 [HINT, IntAct, Wang; PMID 26871637, 33961781, 25416956]; Pacsin1 [HINT, HPRD, SPIKE; PMID 11082044, 12426380, 16713569]; Pacsin2 [HINT, HPRD, HuRI; PMID 11082044, 12426380]; Pacsin3 [HINT, HPRD, HuRI; PMID 11082044]; Pfn1 [BioGRID, HINT, HPRD; PMID 10867004, 35271311, 9822597]; Rhoj [HuRI, IntAct; PMID 25416956, 32296183]; Rhoq [HPRD, Lit-BM-17; PMID 12456725]; Rnf8 [HuRI, IntAct; PMID 21516116, 25416956, 31515488, 32296183]; Sdcbp [HuRI, IntAct; PMID 25416956, 32296183]; Sh3gl3 [CancerCellMap, Cui2007, HPRD, NetPath, SPIKE, Wang; PMID 12477732]; Snx6 [Cui2007, Wang]; Trip10 [HINT, HuRI; PMID 16418535, 20940394]; Vasp [HPRD, Wang; PMID 16055720]; Wasl [HINT, NetPath; PMID 10781580, 24332715, 12477732]; Wipf2 [HINT, HPRD, HuRI, IntAct; PMID 33961781, 35271311, 16055720, 23414517, 32296183]; Wipf3 [HINT, IntAct; PMID 33961781, 35271311, 23414517]